Clade-specific metabolism > Brassicaceae > glucosinolate biosynthesis
Trifolium pratense, MapMan bin assignment (PLAZA 5.0)

Identifier: 30.1.1
Parent bin: Clade-specific metabolism > Brassicaceae
Child terms with annotated genes: Clade-specific metabolism > Brassicaceae > glucosinolate biosynthesis > methylthioalkylmalate isomerase heterodimer (3); Clade-specific metabolism > Brassicaceae > glucosinolate biosynthesis > methylthioalkylmalate dehydrogenase (IPMDH) (2); Clade-specific metabolism > Brassicaceae > glucosinolate biosynthesis > benzenic and indolic core structure (3); Clade-specific metabolism > Brassicaceae > glucosinolate biosynthesis > gamma-glutamyl peptidase (4)

Clade-specific metabolism > Brassicaceae > glucosinolate biosynthesis > methylthioalkylmalate isomerase heterodimer (3):
- TPR.G23961
- TPR.G18564
- TPR.G10893

Clade-specific metabolism > Brassicaceae > glucosinolate biosynthesis > methylthioalkylmalate dehydrogenase (IPMDH) (2):
TPR.G16048 TPR.G19151

Clade-specific metabolism > Brassicaceae > glucosinolate biosynthesis > benzenic and indolic core structure (3):
- TPR.G25279
- TPR.G18432
- TPR.G18435

Clade-specific metabolism > Brassicaceae > glucosinolate biosynthesis > gamma-glutamyl peptidase (4):
TPR.G28425, TPR.G2865, TPR.G8348, TPR.G9517
